S-adenosyl-L-methionine biosynthesis in Acidiferrobacter thiooxydans

Class: Amino-acid biosynthesis. Proteins placed by automatic annotation (unreviewed entries).

Sub-pathway: S-adenosyl-L-methionine from L-methionine
Step 1 of 1: methionine adenosyltransferase (EC 2.5.1.6). Genes: metK (C4900_00655, A0A368HG18)
  L-methionine + ATP + H2O = S-adenosyl-L-methionine + phosphate + diphosphate [RHEA:21080]
